# D-Amino acid metabolism - Vreelandella alkaliphila
KEGG pathway halk00470
Organism: Vreelandella alkaliphila (Prokaryotes > Bacteria > other Gammaproteobacteria > Vreelandella)
Projected from a reference pathway through KEGG orthologs, so not all of it need apply to this organism.
Class: Metabolism > Metabolism of other amino acids

Hydroxyproline degradation, trans-4-hydroxy-L-proline => 2-oxoglutarate (module M00948, complete in this genome)
1. Hydroxyproline <=> cis-4-Hydroxy-D-proline (R03296, EC 5.1.1.8). Catalysed by 4-hydroxyproline epimerase: CUU95_10925.
2. cis-4-Hydroxy-D-proline => 1-Pyrroline-4-hydroxy-2-carboxylate. cis-4-Hydroxy-D-proline + Acceptor <=> 1-Pyrroline-4-hydroxy-2-carboxylate + Reduced acceptor (R11428, EC 1.5.99.-). Catalysed by D-hydroxyproline dehydrogenase: CUU95_10900.
3. 1-Pyrroline-4-hydroxy-2-carboxylate => 2,5-Dioxopentanoate. 1-Pyrroline-4-hydroxy-2-carboxylate + H2O <=> 2,5-Dioxopentanoate + Ammonia (R02280, EC 3.5.4.22). Catalysed by 1-pyrroline-4-hydroxy-2-carboxylate deaminase: CUU95_10920.
4. 2,5-Dioxopentanoate => 2-Oxoglutarate. 2,5-Dioxopentanoate + NADP+ + H2O <=> 2-Oxoglutarate + NADPH + H+ (R00264, EC 1.2.1.26). Catalysed by 2,5-dioxopentanoate dehydrogenase: CUU95_10910.

Further reactions
L-Arginine <=> D-Arginine (R00567, EC 5.1.1.10). Catalysed by amino-acid racemase: CUU95_01155; amino-acid racemase: alr (CUU95_12885).
L-Alanine <=> D-Alanine (R00401, EC 5.1.1.1). Catalysed by alanine racemase: alr (CUU95_10530).
D-Alanine => D-Alanyl-D-alanine. ATP + 2 D-Alanine <=> ADP + Orthophosphate + D-Alanyl-D-alanine (R01150, EC 6.3.2.4). Catalysed by D-alanine-D-alanine ligase: CUU95_12665, CUU95_13580.
L-Glutamine <=> D-Glutamine (R00579, EC 5.1.1.10). Catalysed by amino-acid racemase: CUU95_01155; amino-acid racemase: alr.
D-Glutamine => D-Glutamate. D-Glutamine + H2O <=> D-Glutamate + Ammonia (R01579, EC 3.5.1.2). Catalysed by glutaminase: CUU95_16785.
D-Glutamate => UDP-N-acetylmuramoyl-L-alanyl-D-glutamate. ATP + UDP-N-acetylmuramoyl-L-alanine + D-Glutamate <=> ADP + Orthophosphate + UDP-N-acetylmuramoyl-L-alanyl-D-glutamate (R02783, EC 6.3.2.9). Catalysed by UDP-N-acetylmuramoylalanine--D-glutamate ligase: CUU95_13560.
N-Acetyl-D-glutamate <=> N-Acetyl-L-glutamate (R13097, EC 5.1.1.25). Catalysed by L-Ala-D/L-Glu epimerase / N-acetyl-D-glutamate racemase: CUU95_07730.
L-Glutamate <=> D-Glutamate (R00260, EC 5.1.1.3). Catalysed by glutamate racemase: CUU95_00685.
L-Serine <=> D-Serine (R00589, EC 5.1.1.10). Catalysed by amino-acid racemase: CUU95_01155; amino-acid racemase: alr.
L-Ornithine <=> D-Ornithine (R00672, EC 5.1.1.10). Catalysed by amino-acid racemase: CUU95_01155; amino-acid racemase: alr.
D-Phenylalanine => Phenylpyruvate. D-Phenylalanine + H2O + Quinone <=> Phenylpyruvate + Ammonia + Hydroquinone (R01374, EC 1.4.5.1). Catalysed by D-amino-acid dehydrogenase: CUU95_08320.
L-Cysteine <=> D-Cysteine (R00903, EC 5.1.1.10). Catalysed by amino-acid racemase: CUU95_01155; amino-acid racemase: alr.
LL-2,6-Diaminoheptanedioate <=> meso-2,6-Diaminoheptanedioate (R02735, EC 5.1.1.7). Catalysed by diaminopimelate epimerase: CUU95_06485.
meso-2,6-Diaminoheptanedioate => L-Lysine. meso-2,6-Diaminoheptanedioate <=> L-Lysine + CO2 (R00451, EC 4.1.1.20). Catalysed by diaminopimelate decarboxylase: lysA (CUU95_06480).
L-Lysine <=> D-Lysine (R00460, EC 5.1.1.10). Catalysed by amino-acid racemase: CUU95_01155; amino-acid racemase: alr.

Modules complete in this genome
Hydroxyproline degradation, trans-4-hydroxy-L-proline => 2-oxoglutarate (M00948)
